Butanoate metabolism in Paenibacillus durus DSM 1735
Subsystem of EMBL GEMs Paenibacillus durus DSM 1735, a genome-scale metabolic model of Paenibacillus durus DSM 1735. It holds 4 reactions and 3 genes.
The model file names no subsystems; reactions are grouped by the subsystem or pathway that their identifiers have in BiGG, VMH, KEGG or MetaCyc, so a group may be only a fragment of its pathway.

reaction | equation | compartment | EC | gene rule | PMID
BTDD_RR: R R  butanediol dehydrogenase | NAD+ + R R 2 3 Butanediol <=> H+ + NADH + R Acetoin | cytosol | 1.1.1.4 | WP_042207954.1 | -
ACTD: Acetoin dehydrogenase | NAD+ + R Acetoin => H+ + NADH + Diacetyl | cytosol | 1.1.1.303 | WP_042207887.1 | -
ACTDa: Acetoin dehydrogenase | NADP+ + R Acetoin => H+ + NADPH + Diacetyl | cytosol | - | WP_042207887.1 | -
HCO3E: HCO3 equilibration reaction | CO2 + H2O <=> H+ + Bicarbonate | cytosol | 4.2.1.1 | WP_042207176.1 (can also be spontaneous) | -